Tetrahydrofolate biosynthesis in Corallococcus macrosporus DSM 14697

Class: Cofactor biosynthesis. Proteins placed by automatic annotation (unreviewed entries).

Sub-pathway: 7,8-dihydrofolate from 2-amino-4-hydroxy-6-hydroxymethyl-7,8-dihydropteridine diphosphate and 4-aminobenzoate
Step 2 of 2: tetrahydrofolate synthase (EC 6.3.2.17); dihydrofolate synthase (EC 6.3.2.12). Genes: MYMAC_002669 (A0A250JU87)
  (6S)-5,6,7,8-tetrahydrofolyl-(gamma-L-Glu)(n) + L-glutamate + ATP = (6S)-5,6,7,8-tetrahydrofolyl-(gamma-L-Glu)(n+1) + ADP + phosphate + H(+) [RHEA:10580]
  7,8-dihydropteroate + L-glutamate + ATP = 7,8-dihydrofolate + ADP + phosphate + H(+) [RHEA:23584]
  (6R)-5,10-methylenetetrahydrofolyl-(gamma-L-Glu)(n) + L-glutamate + ATP = (6R)-5,10-methylenetetrahydrofolyl-(gamma-L-Glu)(n+1) + ADP + phosphate + H(+) [RHEA:51912]
  10-formyltetrahydrofolyl-(gamma-L-Glu)(n) + L-glutamate + ATP = 10-formyltetrahydrofolyl-(gamma-L-Glu)(n+1) + ADP + phosphate + H(+) [RHEA:51904]

Sub-pathway: 5,6,7,8-tetrahydrofolate from 7,8-dihydrofolate
Step 1 of 1: dihydrofolate reductase (EC 1.5.1.3). Genes: MYMAC_005731 (A0A250K405)
  (6S)-5,6,7,8-tetrahydrofolate + NADP(+) = 7,8-dihydrofolate + NADPH + H(+) [RHEA:15009]

Not placed at a step:
Other members. Genes: MYMAC_005712 (A0A250K2T0)
